Organism: Quercus lobata
Source: ValleyoakCyc enzyme list, placed on PMN pathways by enzyme name (computationally predicted pathway/genome database)

Reaction steps:
1. 2 ATP + L-glutamine + hydrogen carbonate + H2O => L-glutamate + carbamoyl phosphate + 2 ADP + phosphate + 2 H+ (EC 6.3.5.5)
   enzyme: carbamoyl phosphate synthetase, encoded by QL06P051895, QL01P036935, QL10P011683
2. L-aspartate + carbamoyl phosphate => H+ + N-carbamoyl-L-aspartate + phosphate (EC 2.1.3.2)
   enzyme: aspartate carbamoyltransferase, encoded by QL06P008756, QL08P007027
3. H+ + N-carbamoyl-L-aspartate => (S)-dihydroorotate + H2O (EC 3.5.2.3)
   enzyme: dihydroorotase, encoded by QL08P039365, QL08P039454
4. an electron-transfer quinone + (S)-dihydroorotate [in] => an electron-transfer quinol + orotate [in] (EC 1.3.5.2; location: inner membrane (sensu Gram-negative Bacteria))
   enzyme: dihydroorotate dehydrogenase, encoded by QL06P048547, QL03P045749
5. 5-phospho-α-D-ribose 1-diphosphate + orotate => orotidine 5'-phosphate + diphosphate (EC 2.4.2.10)
   enzyme: orotate phosphoribosyltransferase, encoded by QL04P014524, QL04P014886, QL04P014894
6. orotidine 5'-phosphate + H+ => UMP + CO2 (EC 4.1.1.23)
   enzyme: orotidine-5'-phosphate decarboxylase, encoded by QL04P014524, QL04P014886, QL04P014894
7. ATP + UMP => ADP + UDP (EC 2.7.4.22, 2.7.4.14)
   enzyme: UMP kinase, encoded by QL04P025819, QL04P040616, QL04P040659, QL07P040902, QL09P019158
8. ATP + UDP => ADP + UTP (EC 2.7.4.6)
   no enzyme is linked to this step in the database
9. ATP + UTP + L-glutamine + H2O => 2 H+ + ADP + phosphate + CTP + L-glutamate (EC 6.3.4.2)
   enzyme: CTP synthetase, encoded by QL04P096619, QL11P010275, QL11P010550, QL12P028956
10. UDP + a reduced thioredoxin => dUDP + an oxidized thioredoxin + H2O (EC 1.17.4.1)
   enzyme: ribonucleoside-diphosphate reductase, encoded by QL06P005493, QL06P005505, QL06P031282, QL02P071314
11. ATP + dUDP => ADP + dUTP (EC 2.7.4.6)
   no enzyme is linked to this step in the database
12. dUTP + H2O => H+ + dUMP + diphosphate (EC 3.6.1.23, 3.6.1.9)
   enzyme: dUTP diphosphatase, encoded by QL02P008145, QL02P008410, QL02P008415
13. a 5,10-methylenetetrahydrofolate + dUMP => dTMP + a 7,8-dihydrofolate (EC 2.1.1.45)
   enzyme: thymidylate synthase, encoded by QL02P009412, QL02P009415, QL11P044277
14. ATP + dTMP => ADP + dTDP (EC 2.7.4.12, 2.7.4.13, 2.7.4.9)
   enzyme: dTMP kinase, encoded by QL06P013389, QL02P008646, QL02P008668, QL02P026417, QL93P1517_0005
15. ATP + dTDP => ADP + dTTP (EC 2.7.4.6)
   no enzyme is linked to this step in the database
16. H2O + CTP => H+ + phosphate + CDP (EC 3.6.1.15)
   no enzyme is linked to this step in the database
17. CDP + a reduced thioredoxin => dCDP + an oxidized thioredoxin + H2O (EC 1.17.4.1)
   enzyme: ribonucleoside-diphosphate reductase, encoded by QL06P005493, QL06P005505, QL06P031282, QL02P071314
18. ATP + dCDP => ADP + dCTP (EC 2.7.4.6)
   no enzyme is linked to this step in the database

Genes (36): CARA, CARB, QL10P011683, QL06P008756, QL08P007027, QL08P039365, QL08P039454, QL06P048547, QL03P045749, QL04P014524, QL04P014886, QL04P014894, QL04P025819, QL04P040616, QL04P040659, QL07P040902, QL09P019158, EMB2742, QL11P010275, QL11P010550, QL12P028956, RNR2A, QL06P005505, RNR1, TSO2, QL02P008145, QL02P008410, QL02P008415, QL02P009412, QL02P009415, QL11P044277, MTLPD1, QL02P008646, QL02P008668, QL02P026417, QL93P1517_0005

The pathway described above is: superpathway of pyrimidine deoxyribonucleotides de novo biosynthesis

Identifier: PWY-7211
Pathway class: Pyrimidine Deoxyribonucleotide De Novo Biosynthesis
Sub-pathways: UTP and CTP de novo biosynthesis; UMP biosynthesis I; superpathway of pyrimidine ribonucleotides de novo biosynthesis; pyrimidine deoxyribonucleotides de novo biosynthesis I
Linked pathways: L-glutamine -> L-glutamine biosynthesis I; L-aspartate -> L-aspartate biosynthesis

Summary (from the reference record of this pathway):
General Background Pyrimidine and purine nucleoside triphosphates are the activated precursors of DNA and RNA. The pyrimidine deoxyribonucleoside triphosphate dCTP and dTTP are incorporated into DNA while the ribonucleoside triphosphates CTP and UTP are incorporated into RNA. In addition, their diphosphates form activated derivatives of other molecules, such as UDP-α-D-glucose, CMP-3-deoxy-β-D-manno-octulosonate and dTDP-α-D-fucopyranose, for use in biosynthesis of polysaccharides, glycoproteins and phospholipids [PMID 9576794, 12369616, 16024685, 16669783]. In addition to de novo biosynthesis, salvage pathways reutilize exogenous free bases and nucleosides and some of the resulting pyrimidine nucleotides can enter the de novo biosynthesis pathways (see pyrimidine ribonucleosides salvage I, pyrimidine nucleobases salvage I and pyrimidine deoxyribonucleosides salvage). The de novo biosynthetic pathways consume relatively large amounts of high energy phosphate and reducing power, and thus organisms prefer to use salvage pathways when possible. However, the de novo biosynthetic pathways are necessary when exogenous precursors are limiting. In order to conserve resources, the de novo pathways are regulated both by allosteric enzymes and at the gene expression level. These essential, evolutionarily conserved biosynthetic and salvage pathways are found in both prokaryotes and eukaryotes. The pyrimidine nucleotide de novo biosynthetic pathway derives in part from the central metabolic precursors oxaloacetate and D-ribose 5-phosphate. L-aspartate, a precursor of pyrimidine ribonucleotides, is derived from oxaloacetate, which is generated in the TCA cycle. About This Pathway This superpathway illustrates the universal do novo biosynthetic route for producing pyrimidine ribonucleotides (CDP and UDP), and the most common route in which these ribonucleotides are converted to the deoxyribonucleotides, including the DNA-specific thymine deoxyribonucleoside triphosphate dTTP. This pathway is universal, and is found in archaea, bacteria, fungi, plants and animals. Deoxyribonucleotides are synthesized by reduction of ribonucleotides at the C2' position, which in this pathway is catalyzed by the rate-limiting enzyme EC 1.17.4.1, ribonucleoside-diphosphate reductase. Since this enzyme, which plays a central role in DNA replication and repair, can only perform the reduction of nucleoside-diphosphates, the conversion of the product of de novo biosynthesis, UMP, to a deoxyuridine form requires phosphorylation to UDP followed by reduction to dUDP. Likewise, reduction of the first cytidine-nucleotide that is formed de novo, CTP, to a deoxycytidine form requires dephosphorylation to CDP followed by reduction to dCDP. Formation of the DNA-specific end product dTTP requires reductive methylation of dUMP to dTMP by 5,10-methylenetetrahydropteroyl mono-L-glutamate catalyzed by thymidylate synthase (EC 2.1.1.45). The enzyme only accepts the mono-phosphorylated form dUMP. Thus, the first deoxyuridine nucleotide that is formed, dUDP, needs to be converted to the monophosphate form. This is done in two steps - phosphorylation to dUTP, followed by the removal of a diphosphate group, resulting in dUMP. Once dTMP is formed, two phosphorylations follow to form dTTP. The first step is catalyzed by the highly specific thymidylate kinase, while the second step is catalyzed by the broad substrate range enzyme nucleoside diphosphate kinase. In organisms that contain the enzyme dCTP deaminase (EC 3.5.4.13"), a second route forms dUMP from dCDP. dCDP is phosphorylated to dCTP, followed by deamination to dUTP and hydrolysis to dUMP (see pyrimidine deoxyribonucleotides de novo biosynthesis II).
